Starch and sucrose metabolism in Clostridium tyrobutyricum UC7086
Subsystem of AGORA2 Clostridium tyrobutyricum UC7086, a genome-scale metabolic model of Clostridium tyrobutyricum UC7086, version 2.01. It holds 19 reactions and 16 genes.

reaction | equation | compartment | EC | gene rule | PMID
2DOXG6PP: 2-Deoxy-D-glucose 6-phosphate phosphohydrolase | 2-Deoxy-D-glucose 6-phosphate + H2O <=> 2-deoxy-D-glucose + H+ + phosphate | cytosol | 3.1.3.68 | CTK_RS14485 | -
DEXTRINASE: Maltodextrin glucosidase (dextrin) | Dextrin + 5 H2O => 6 D-glucose | cytosol | 3.2.1.20 | WP_017751694.1 or B380_RS0106600 | -
S1FBFRCTSLT: Sucrose:sucrose 1F-beta-D-fructosyltransferase | 2 Sucrose <=> 1F-beta-D-Fructosylsucrose + D-glucose | cytosol | - | WP_017750573.1 or B380_RS0100845 | -
GLCS1: glycogen synthase (ADPGlc) | ADP alpha-D-glucoside(2-) => ADP + Glycogen + H+ | cytosol | 2.4.1.21 | B380_RS0105350 | -
GLCP: glycogen phosphorylase | Glycogen + phosphate => D-Glucose 1-phosphate | cytosol | - | B380_RS0105355 or WP_017751450.1 | -
G16BPS: 3 phospho D glyceroyl phosphate alpha D glucose 1 phosphate 6 phosphotransferase | 3-Phospho-D-glyceroyl phosphate + D-Glucose 1-phosphate <=> 3-Phospho-D-glycerate + Alpha-D-Glucose 1,6-bisphosphate | cytosol | - | pfkA or B380_RS0115020 or WP_017751866.1 or B380_RS0107495 | -
G1PCT: Glucose-1-phosphate cytidylyltransferase (EC 2.7.7.33) | CTP + D-Glucose 1-phosphate + H+ <=> CDPglucose + Diphosphate | cytosol | 2.7.7.33 | B380_RS0111840 or WP_017752676.1 | -
ISOMALT: Isomaltose 6-alpha-D-glucanohydrolase | H2O + Isomaltose, Brachiose => 2 D-glucose | cytosol | 3.2.1.10 | B380_RS0106600 or WP_017751694.1 | -
AMALT1: Amylomaltase (maltotriose) | Maltose + maltotriose => D-glucose + Maltotetraose | cytosol | 2.4.1.25 | B380_RS0106410 | -
AMALT2: Amylomaltase (maltotetraose) | Maltose + Maltotetraose => D-glucose + maltopentaose | cytosol | 2.4.1.25 | B380_RS0106410 | -
AMALT3: Amylomaltase (maltopentaose) | Maltose + maltopentaose => D-glucose + Maltohexaose | cytosol | 2.4.1.25 | B380_RS0106410 | -
AMALT4: Amylomaltase (maltohexaose) | Maltose + Maltohexaose => D-glucose + maltoheptaose | cytosol | 2.4.1.25 | B380_RS0106410 | -
MLTG5: Maltodextrin glucosidase (maltoheptaose) | H2O + maltoheptaose => D-glucose + Maltohexaose | cytosol | 3.2.1.1 | WP_017751694.1 or B380_RS0106600 | -
MLTG4: Maltodextrin glucosidase (maltohexaose) | H2O + Maltohexaose => D-glucose + maltopentaose | cytosol | 3.2.1.1 | B380_RS0106600 or WP_017751694.1 | -
MLTG3: Maltodextrin glucosidase (maltopentaose) | H2O + maltopentaose => D-glucose + Maltotetraose | cytosol | 3.2.1.1 | WP_017751694.1 or B380_RS0106600 | -
MLTG2: Maltodextrin glucosidase (maltotetraose) | H2O + Maltotetraose => D-glucose + maltotriose | cytosol | 3.2.1.1 | B380_RS0106600 or WP_017751694.1 | -
MLTG1: Maltodextrin Glucosidase (Maltotriose) | H2O + maltotriose => D-glucose + Maltose | cytosol | 3.2.1.20 | B380_RS0106600 or WP_017751694.1 | -
MALT: Alpha-Glucosidase | H2O + Maltose => 2 D-glucose | cytosol | 3.2.1.20 | B380_RS0106600 or WP_017751694.1 | -
MALTATr: maltose O-acetyltransferase | Acetyl-CoA + Maltose <=> Acetyl-maltose + CoA | cytosol | 2.3.1.79 | WP_017752912.1 | -

Genes: CTK_RS14485, B380_RS0106410, WP_017751694.1, B380_RS0106600, pfkA, B380_RS0115020, WP_017751866.1, B380_RS0107495, B380_RS0111840, WP_017752676.1, B380_RS0105355, WP_017751450.1, B380_RS0105350, WP_017752912.1, WP_017750573.1, B380_RS0100845